Arginine biosynthesis - Leptotrichia mesophila
KEGG pathway lmes00220
Organism: Leptotrichia mesophila (Prokaryotes > Bacteria > Fusobacteriota > Leptotrichia)
Genes are placed on KEGG's reference pathway by orthology. The organism may not use every step.
Only part of this genome's gene assignments is listed here.
Class: Metabolism > Amino acid metabolism

Ornithine-ammonia cycle (module M00978, partly present):
(1) Ammonia => L-Glutamine. ATP + L-Glutamate + Ammonia <=> ADP + Orthophosphate + L-Glutamine (R00253, EC 6.3.1.2). Catalysed by glutamine synthetase: AB8B23_08715.
(2) L-Glutamine => Carbamoyl phosphate. 2 ATP + L-Glutamine + HCO3- + H2O <=> 2 ADP + Orthophosphate + L-Glutamate + Carbamoyl phosphate (R00575, EC 6.3.5.5). Catalysed by carbamoyl-phosphate synthase large subunit: carB (AB8B23_08295); carbamoyl-phosphate synthase small subunit: carA (AB8B23_08300).
(3) Carbamoyl phosphate => L-Citrulline. Carbamoyl phosphate + L-Ornithine <=> Orthophosphate + L-Citrulline (R01398, EC 2.1.3.3). Catalysed by ornithine carbamoyltransferase: argF (AB8B23_09260).
(4) L-Citrulline => N-(L-Arginino)succinate. Reaction R01954.
(5) N-(L-Arginino)succinate => L-Arginine. N-(L-Arginino)succinate <=> Fumarate + L-Arginine (R01086, EC 4.3.2.1). Catalysed by argininosuccinate lyase: argH (AB8B23_04965).
(6) L-Arginine => CO2 + Ammonia. Reaction R13308.

Further reactions:
- N-Acetyl-L-glutamate => N-Acetyl-L-glutamate 5-phosphate. ATP + N-Acetyl-L-glutamate <=> ADP + N-Acetyl-L-glutamate 5-phosphate (R02649, EC 2.7.2.8). Catalysed by acetylglutamate kinase: argB (AB8B23_09275).
- N-Acetyl-L-glutamate 5-phosphate => N-Acetyl-L-glutamate 5-semialdehyde. N-Acetyl-L-glutamate 5-semialdehyde + Orthophosphate + NADP+ <=> N-Acetyl-L-glutamate 5-phosphate + NADPH + H+ (R03443, EC 1.2.1.38). Catalysed by N-acetyl-gamma-glutamyl-phosphate reductase: argC (AB8B23_09285).
- L-Glutamine => Ammonia. L-Glutamine + H2O <=> L-Glutamate + Ammonia (R00256, EC 6.3.5.5). Catalysed by carbamoyl-phosphate synthase large subunit: carB; carbamoyl-phosphate synthase small subunit: carA.

Modules complete in this genome:
- Ornithine biosynthesis, glutamate => ornithine (M00028)
